# Glycolysis / Gluconeogenesis - Candidiatus Paracoxiella cheracis
KEGG pathway cchr00010
Organism: Candidiatus Paracoxiella cheracis (Prokaryotes > Bacteria > other Gammaproteobacteria > Paracoxiella)
Derived from the reference map by orthology, which does not show that the pathway is active here.
Only part of this genome's gene assignments is listed here.
Class: Metabolism > Carbohydrate metabolism

## Gluconeogenesis, oxaloacetate => fructose-6P (module M00003, complete in this genome)
1. Oxaloacetate => Phosphoenolpyruvate. Reaction R00431 or R00726 or R00341.
2. Phosphoenolpyruvate <=> 2-Phospho-D-glycerate. 2-Phospho-D-glycerate <=> Phosphoenolpyruvate + H2O (R00658, EC 4.2.1.11). Catalysed by enolase 1/2/3: eno (ACJMKR_02180).
3. 2-Phospho-D-glycerate <=> 3-Phospho-D-glycerate (R01518, EC 5.4.2.12). Catalysed by 2,3-bisphosphoglycerate-independent phosphoglycerate mutase: gpmI (ACJMKR_10205).
4. 3-Phospho-D-glycerate <=> 3-Phospho-D-glyceroyl phosphate. Reaction R01512.
5. 3-Phospho-D-glyceroyl phosphate <=> D-Glyceraldehyde 3-phosphate. D-Glyceraldehyde 3-phosphate + Orthophosphate + NAD+ <=> 3-Phospho-D-glyceroyl phosphate + NADH + H+ (R01061, EC 1.2.1.12). Catalysed by glyceraldehyde 3-phosphate dehydrogenase (phosphorylating): gap (ACJMKR_00880).
6. D-Glyceraldehyde 3-phosphate <=> Glycerone phosphate (R01015, EC 5.3.1.1). Catalysed by triosephosphate isomerase (TIM): tpiA (ACJMKR_08975).
7. Glycerone phosphate + D-Glyceraldehyde 3-phosphate <=> D-Fructose 1,6-bisphosphate. D-Fructose 1,6-bisphosphate <=> Glycerone phosphate + D-Glyceraldehyde 3-phosphate (R01068, EC 4.1.2.13). Catalysed by fructose 1,6-bisphosphate aldolase/phosphatase: ACJMKR_08140; fructose-bisphosphate aldolase, class II: fba (ACJMKR_00905).
8. D-Fructose 1,6-bisphosphate => D-Fructose 6-phosphate. D-Fructose 1,6-bisphosphate + H2O <=> D-Fructose 6-phosphate + Orthophosphate (R00762, EC 3.1.3.11). Catalysed by fructose 1,6-bisphosphate aldolase/phosphatase: ACJMKR_08140.

## Pyruvate oxidation, pyruvate => acetyl-CoA (module M00307, complete in this genome)
1. Pyruvate + Thiamin diphosphate => 2-(alpha-Hydroxyethyl)thiamine diphosphate. Pyruvate + Thiamin diphosphate <=> 2-(alpha-Hydroxyethyl)thiamine diphosphate + CO2 (R00014, EC 1.2.4.1). Catalysed by pyruvate dehydrogenase E1 component: aceE (ACJMKR_09180).
2. 2-(alpha-Hydroxyethyl)thiamine diphosphate + Enzyme N6-(lipoyl)lysine <=> [Dihydrolipoyllysine-residue acetyltransferase] S-acetyldihydrolipoyllysine + Thiamin diphosphate (R03270, EC 1.2.4.1). Catalysed by pyruvate dehydrogenase E1 component: aceE.
3. [Dihydrolipoyllysine-residue acetyltransferase] S-acetyldihydrolipoyllysine <=> Acetyl-CoA + Enzyme N6-(dihydrolipoyl)lysine. Acetyl-CoA + Enzyme N6-(dihydrolipoyl)lysine <=> CoA + [Dihydrolipoyllysine-residue acetyltransferase] S-acetyldihydrolipoyllysine (R02569, EC 2.3.1.12). Catalysed by pyruvate dehydrogenase E2 component (dihydrolipoyllysine-residue acetyltransferase): aceF (ACJMKR_09175).
- Alternative to steps 1-3: Pyruvate => Acetyl-CoA. Pyruvate + CoA + NAD+ <=> Acetyl-CoA + CO2 + NADH + H+ (R00209, EC 1.2.1.104). Catalysed by pyruvate dehydrogenase E1 component: aceE; dihydrolipoyl dehydrogenase: lpdA (ACJMKR_09170); pyruvate dehydrogenase E2 component (dihydrolipoyllysine-residue acetyltransferase): aceF.
4. Enzyme N6-(dihydrolipoyl)lysine <=> Enzyme N6-(lipoyl)lysine. Enzyme N6-(dihydrolipoyl)lysine + NAD+ <=> Enzyme N6-(lipoyl)lysine + NADH + H+ (R07618, EC 1.8.1.4). Catalysed by dihydrolipoyl dehydrogenase: lpdA.

## Glycolysis (Embden-Meyerhof pathway), glucose => pyruvate (module M00001, partly present)
1. alpha-D-Glucose => alpha-D-Glucose 6-phosphate. Reaction R01786 or R02189 or R09085.
2. alpha-D-Glucose 6-phosphate <=> D-Fructose 6-phosphate (R13199, EC 5.3.1.9). Catalysed by glucose-6-phosphate isomerase: pgi (ACJMKR_07465).
3. D-Fructose 6-phosphate => D-Fructose 1,6-bisphosphate. ATP + D-Fructose 6-phosphate <=> ADP + D-Fructose 1,6-bisphosphate (R00756, EC 2.7.1.11). Catalysed by ATP-dependent phosphofructokinase / diphosphate-dependent phosphofructokinase: ACJMKR_03430.
4. D-Fructose 1,6-bisphosphate <=> Glycerone phosphate + D-Glyceraldehyde 3-phosphate. Reaction R01068 (ACJMKR_08140, fba), as in step 7 of module M00003.
5. Glycerone phosphate <=> D-Glyceraldehyde 3-phosphate. Reaction R01015 (tpiA), as in step 6 of module M00003.
6. D-Glyceraldehyde 3-phosphate <=> 3-Phospho-D-glyceroyl phosphate. Reaction R01061 (gap), as in step 5 of module M00003.
7. 3-Phospho-D-glyceroyl phosphate <=> 3-Phospho-D-glycerate. Reaction R01512.
8. 3-Phospho-D-glycerate <=> 2-Phospho-D-glycerate. Reaction R01518 (gpmI), as in step 3 of module M00003.
9. 2-Phospho-D-glycerate <=> Phosphoenolpyruvate. Reaction R00658 (eno), as in step 2 of module M00003.
10. Phosphoenolpyruvate => Pyruvate. ATP + Pyruvate <=> ADP + Phosphoenolpyruvate (R00200, EC 2.7.1.40). Catalysed by pyruvate kinase: pyk (ACJMKR_00890).

## Further reactions
- alpha-D-Glucose 6-phosphate <=> beta-D-Glucose 6-phosphate (R02739, EC 5.3.1.9). Catalysed by glucose-6-phosphate isomerase: pgi.
- alpha-D-Glucose 6-phosphate <=> beta-D-Fructose 6-phosphate (R02740, EC 5.3.1.9). Catalysed by glucose-6-phosphate isomerase: pgi.
- D-Fructose 6-phosphate <=> D-Fructose 1,6-bisphosphate. Diphosphate + D-Fructose 6-phosphate <=> Orthophosphate + D-Fructose 1,6-bisphosphate (R00764, EC 2.7.1.90). Catalysed by ATP-dependent phosphofructokinase / diphosphate-dependent phosphofructokinase: ACJMKR_03430.
- D-Glucose 1-phosphate => alpha-D-Glucose. D-Glucose 1-phosphate + H2O <=> alpha-D-Glucose + Orthophosphate (R00947, EC 3.1.3.10). Catalysed by glucose-1-phosphatase: ACJMKR_07110.

## Modules complete in this genome
- Glycolysis, core module involving three-carbon compounds (M00002)
- Gluconeogenesis, oxaloacetate => fructose-6P (M00003)
- Pyruvate oxidation, pyruvate => acetyl-CoA (M00307)
